One subsystem of EMBL GEMs Novosphingobium lentum NBRC 107847, a genome-scale metabolic model of Novosphingobium lentum NBRC 107847: 14 reactions and 2 genes.
The model file names no subsystems; reactions are grouped by the subsystem or pathway that their identifiers have in BiGG, VMH, KEGG or MetaCyc, so a group may be only a fragment of its pathway.

1. DPHAPC100
   CoA + C10:0-Medium-chain length Polyhydroxyalkanoate. -> (R)-Hydroxydecanoyl-CoA + Medium-chain length Polyhydroxyalkanoate growing.  (cytosol)
   Genes: WP_084355890.1

2. PHAPC100
   (R)-Hydroxydecanoyl-CoA + Medium-chain length Polyhydroxyalkanoate growing. -> CoA + C10:0-Medium-chain length Polyhydroxyalkanoate.  (cytosol)
   Genes: WP_084356197.1

3. PHAPC120
   (R)-3-Hydroxydodecanoyl-CoA + Medium-chain length Polyhydroxyalkanoate growing. -> CoA + C12:0-Medium-chain length Polyhydroxyalkanoate.  (cytosol)
   Genes: WP_084356197.1

4. DPHAPC120
   CoA + C12:0-Medium-chain length Polyhydroxyalkanoate. -> (R)-3-Hydroxydodecanoyl-CoA + Medium-chain length Polyhydroxyalkanoate growing.  (cytosol)
   Genes: WP_084355890.1

5. PHAPC121
   (R)-Hydroxydodecanoyl-5-en-CoA + Medium-chain length Polyhydroxyalkanoate growing. -> CoA + C12:1-Medium-chain length Polyhydroxyalkanoate.  (cytosol)
   Genes: WP_084356197.1

6. DPHAPC121
   CoA + C12:1-Medium-chain length Polyhydroxyalkanoate. -> (R)-Hydroxydodecanoyl-5-en-CoA + Medium-chain length Polyhydroxyalkanoate growing.  (cytosol)
   Genes: WP_084355890.1

7. PHAPC140
   (R)-3-hydroxytetradecanoyl-coa + Medium-chain length Polyhydroxyalkanoate growing. -> CoA + C14:0-Medium-chain length Polyhydroxyalkanoate.  (cytosol)
   Genes: WP_084356197.1

8. DPHAPC140
   CoA + C14:0-Medium-chain length Polyhydroxyalkanoate. -> (R)-3-hydroxytetradecanoyl-coa + Medium-chain length Polyhydroxyalkanoate growing.  (cytosol)
   Genes: WP_084355890.1

9. PHAPC141
   (R)-3-hydroxy-cis-myristol-7-eoyl-CoA + Medium-chain length Polyhydroxyalkanoate growing. -> CoA + C14:1-Medium-chain length Polyhydroxyalkanoate.  (cytosol)
   Genes: WP_084356197.1

10. DPHAPC141
   CoA + C14:1-Medium-chain length Polyhydroxyalkanoate. -> (R)-3-hydroxy-cis-myristol-7-eoyl-CoA + Medium-chain length Polyhydroxyalkanoate growing.  (cytosol)
   Genes: WP_084355890.1

11. PHAPC60
   (R)-Hydroxyhexanoyl-CoA + Medium-chain length Polyhydroxyalkanoate growing. -> CoA + C6:0-Medium-chain length Polyhydroxyalkanoate  (cytosol)
   Genes: WP_084356197.1

12. DPHAPC60
   CoA + C6:0-Medium-chain length Polyhydroxyalkanoate -> (R)-Hydroxyhexanoyl-CoA + Medium-chain length Polyhydroxyalkanoate growing.  (cytosol)
   Genes: WP_084355890.1

13. PHAPC80
   (R)-Hydroxyoctanoyl-CoA + Medium-chain length Polyhydroxyalkanoate growing. -> CoA + C8:0-Medium-chain length Polyhydroxyalkanoate.  (cytosol)
   Genes: WP_084356197.1

14. DPHAPC80
   CoA + C8:0-Medium-chain length Polyhydroxyalkanoate. -> (R)-Hydroxyoctanoyl-CoA + Medium-chain length Polyhydroxyalkanoate growing.  (cytosol)
   Genes: WP_084355890.1

Subsystem: PHAs Metabolism